Organism: Anaerofustis stercorihominis DSM 17244. Proteins placed by automatic annotation (unreviewed entries).

Sub-pathway: S-adenosyl-L-methionine from L-methionine
Step 1 of 1: methionine adenosyltransferase (EC 2.5.1.6). Genes: metK (ANASTE_01179, B1CB30)
  L-methionine + ATP + H2O = S-adenosyl-L-methionine + phosphate + diphosphate [RHEA:21080]

Pathway: S-adenosyl-L-methionine biosynthesis (amino-acid biosynthesis) in Anaerofustis stercorihominis DSM 17244.
